A KEGG organism pathway
Organism: Horticoccus luteus (Prokaryotes > Bacteria > Verrucomicrobiota > Horticoccus)
Genes are placed on KEGG's reference pathway by orthology. The organism may not use every step.

Interactions and regulation (reference wiring, genes placed by orthology)
Key: -> activation, -| inhibition, => induced expression, =| repressed expression, --- binding, -+- dissociation, ..> indirect effect, -/- lost interaction, ... state change.
K0B96_04320 [cpxA] -> K0B96_04330 [cpxR]
K0B96_04330 [cpxR] => K0B96_00185 [amiABC]/K0B96_05515 [amiABC]; K0B96_10090 [degP]/K0B96_17080 [degP]
K0B96_06280 [acrA]/K0B96_16755 [acrA] --- K0B96_06285 [acrB]
the complex of K0B96_06280 [acrA]/K0B96_16755 [acrA] + K0B96_06285 [acrB] --- K0B96_05285 [tolC]/K0B96_08740 [tolC]/K0B96_16750 [tolC]
lpxA -> KDO2-lipid A

Genes
K0B96_16815: glycosyltransferase [K10012; EC 2.4.2.53]
K0B96_16800: 4-deoxy-4-formamido-L-arabinose-phosphoundecaprenol deformylase [K13014; EC 3.5.1.-]
K0B96_04320: HAMP domain-containing histidine kinase [K07640; EC 2.7.13.3]
K0B96_04330: response regulator transcription factor [K07662]
K0B96_00185: N-acetylmuramoyl-L-alanine amidase [K01448; EC 3.5.1.28]
K0B96_05515: N-acetylmuramoyl-L-alanine amidase [K01448; EC 3.5.1.28]
K0B96_10090: trypsin-like peptidase domain-containing protein [K04771; EC 3.4.21.107]
K0B96_17080: Do family serine endopeptidase [K04771; EC 3.4.21.107]
K0B96_06280: efflux RND transporter periplasmic adaptor subunit [K03585]
K0B96_16755: efflux RND transporter periplasmic adaptor subunit [K03585]
K0B96_06285: efflux RND transporter permease subunit [K18138]
K0B96_05285: TolC family protein [K12340]
K0B96_08740: TolC family protein [K12340]
K0B96_16750: TolC family protein [K12340]
lpxA (K0B96_05495): acyl-ACP--UDP-N-acetylglucosamine O-acyltransferase [K00677; EC 2.3.1.129]
lpxA (K0B96_12365): acyl-ACP--UDP-N-acetylglucosamine O-acyltransferase [K00677; EC 2.3.1.129]

The pathway described above: Cationic antimicrobial peptide (CAMP) resistance - Horticoccus luteus
KEGG pathway ole01503
Class: Human Diseases > Drug resistance: antimicrobial

Cationic antimicrobial peptides (CAMPs) play an important role in host defense against microbial infection and are key components of the innate immune response. These are found among all classes of life ranging from prokaryotes to humans. In addition to the natural peptides, thousands of synthetic variants have been produced. CAMPs weaken the integrity of the bacterial inner and outer membranes and subsequently kill bacterial cells. On the other hand, bacteria have developed a number of mechanisms against CAMPs. These resistance mechanisms include decreased affinity to CAMPs by substitution of anionic cell surface constituents with cationic molecules; biosynthesis and crosslinking of cell envelope components; external trapping mechanisms that bind or neutralize the CAMPs by direct secretion of proteins, or the release of CAMPs binding molecules from the host cell surface; membrane efflux pumps; and production of peptidases.
